4-amino-4-deoxy-beta-L-arabinose-lipid A biosynthesis in Providencia alcalifaciens DSM 30120

Class: Lipopolysaccharide metabolism. Proteins placed by automatic annotation (unreviewed entries).

Other members. Genes: arnT (PROVALCAL_02525, B6XGN9)
